Complex: Predicted complex GOSR1-SLC35B2-STOM-TFRC
Organism: Homo sapiens
Complex Portal accession: CPX-20235

Components:
GOSR1 (Golgi SNAP receptor complex member 1, UniProt O95249)
TFRC (Transferrin receptor protein 1, UniProt P02786)
STOM (Stomatin, UniProt P27105)
SLC35B2 (Adenosine 3'-phospho 5'-phosphosulfate transporter 1, UniProt Q8TB61)

hu.MAP: huMAP3_05950.1
Evidence: machine learning method evidence used in automatic assertion (ECO:0008004)